One subsystem of KBase model GCF_000013705.1, a genome-scale metabolic model of Methylobacillus flagellatus KT: 3 reactions and 2 genes.
The model file names no subsystems; reactions are grouped by the subsystem or pathway that their identifiers have in BiGG, VMH, KEGG or MetaCyc, so a group may be only a fragment of its pathway.

1. alanine racemase, EC 5.1.1.1
   L-Alanine <=> D-Alanine  (cytosol)
   Genes: MFLA_RS06805

2. D-Alanine:2-oxoglutarate aminotransferase, EC 2.6.1.21
   2-Oxoglutarate + D-Alanine <=> Pyruvate + D-Glutamate  (cytosol)
   Genes: MFLA_RS12745

3. D-AlanineD-Alanine ligase (ADP-forming), EC 6.3.2.4
   ATP + 2 D-Alanine => ADP + Phosphate + H+ + Ala-Ala  (cytosol)

Genes: MFLA_RS12745, MFLA_RS06805

Subsystem: D-Alanine metabolism